Organism: Kingella denitrificans ATCC 33394. Proteins placed by automatic annotation (unreviewed entries).

Sub-pathway: chorismate from D-erythrose 4-phosphate and phosphoenolpyruvate
Step 1 of 7: 3-deoxy-7-phosphoheptulonate synthase (EC 2.5.1.54). Genes: aroG (HMPREF9098_2168, F0F233)
  D-erythrose 4-phosphate + phosphoenolpyruvate + H2O = 7-phospho-2-dehydro-3-deoxy-D-arabino-heptonate + phosphate [RHEA:14717]
Step 2 of 7: 3-dehydroquinate synthase (EC 4.2.3.4). Genes: aroB (HMPREF9098_0094, F0EW60)
  7-phospho-2-dehydro-3-deoxy-D-arabino-heptonate = 3-dehydroquinate + phosphate [RHEA:21968]
Step 3 of 7: 3-dehydroquinate dehydratase (EC 4.2.1.10). Genes: aroQ (HMPREF9098_1422, F0EZY8)
  3-dehydroquinate = 3-dehydroshikimate + H2O [RHEA:21096]
Step 4 of 7: shikimate dehydrogenase (NADP(+)) (EC 1.1.1.25). Genes: aroE (HMPREF9098_0158, F0EWC4)
  shikimate + NADP(+) = 3-dehydroshikimate + NADPH + H(+) [RHEA:17737]
Step 5 of 7: shikimate kinase (EC 2.7.1.71). Genes: aroK (HMPREF9098_0093, F0EW59)
  shikimate + ATP = 3-phosphoshikimate + ADP + H(+) [RHEA:13121]
Step 6 of 7: 3-phosphoshikimate 1-carboxyvinyltransferase (EC 2.5.1.19). Genes: aroA (HMPREF9098_0898, F0EYG4)
  3-phosphoshikimate + phosphoenolpyruvate = 5-O-(1-carboxyvinyl)-3-phosphoshikimate + phosphate [RHEA:21256]
Step 7 of 7: chorismate synthase (EC 4.2.3.5). Genes: aroC (HMPREF9098_0066, F0EW32)
  5-O-(1-carboxyvinyl)-3-phosphoshikimate = chorismate + phosphate [RHEA:21020]

Pathway: chorismate biosynthesis (metabolic intermediate biosynthesis) in Kingella denitrificans ATCC 33394.
